Isopentenyl diphosphate biosynthesis via DXP pathway in Bartonella rochalimae ATCC BAA-1498

Class: Isoprenoid biosynthesis. Proteins placed by automatic annotation (unreviewed entries).

Sub-pathway: isopentenyl diphosphate from 1-deoxy-D-xylulose 5-phosphate
Step 3 of 6: 4-(cytidine 5'-diphospho)-2-C-methyl-D-erythritol kinase (EC 2.7.1.148). Genes: ispE (O99_00550, E6YMS3)
  4-CDP-2-C-methyl-D-erythritol + ATP = 4-CDP-2-C-methyl-D-erythritol 2-phosphate + ADP + H(+) [RHEA:18437]
Step 4 of 6: 2-C-methyl-D-erythritol 2,4-cyclodiphosphate synthase (EC 4.6.1.12); 2-C-methyl-D-erythritol 4-phosphate cytidylyltransferase (EC 2.7.7.60). Genes: ispDF (O99_01255, E6YLD0)
  4-CDP-2-C-methyl-D-erythritol 2-phosphate = 2-C-methyl-D-erythritol 2,4-cyclic diphosphate + CMP [RHEA:23864]
  2-C-methyl-D-erythritol 4-phosphate + CTP + H(+) = 4-CDP-2-C-methyl-D-erythritol + diphosphate [RHEA:13429]
Step 5 of 6: (E)-4-hydroxy-3-methylbut-2-enyl-diphosphate synthase (flavodoxin) (EC 1.17.7.3). Genes: ispG (O99_00850, E6YNG3)
  (2E)-4-hydroxy-3-methylbut-2-enyl diphosphate + oxidized [flavodoxin] + H2O + 2 H(+) = 2-C-methyl-D-erythritol 2,4-cyclic diphosphate + reduced [flavodoxin] [RHEA:43604]
Step 6 of 6: 4-hydroxy-3-methylbut-2-enyl diphosphate reductase (EC 1.17.7.4). Genes: ispH (O99_01038, E6YKQ2)
  isopentenyl diphosphate + 2 oxidized [2Fe-2S]-[ferredoxin] + H2O = (2E)-4-hydroxy-3-methylbut-2-enyl diphosphate + 2 reduced [2Fe-2S]-[ferredoxin] + 2 H(+) [RHEA:24488]
  dimethylallyl diphosphate + 2 oxidized [2Fe-2S]-[ferredoxin] + H2O = (2E)-4-hydroxy-3-methylbut-2-enyl diphosphate + 2 reduced [2Fe-2S]-[ferredoxin] + 2 H(+) [RHEA:24825]
